One subsystem of Chlorella Ohadii GEM (fayazsoleymani/c_ohadii_GEM), a genome-scale metabolic model of Chlorella ohadii: 6 reactions and 7 genes.

reaction | equation | compartment | EC | gene rule | PMID
uroporphyrinogen III cosynthetase;uroporphyrinogen-III synthase;uroporphyrinogen III synthase | preuroporphyrinogen => H2O + uroporphyrinogen-III | chloroplast | 4.2.1.75 | KAI7846011.1 | -
glutamyl-tRNAGlu synthetase;glutamatemdashtRNA ligase | ATP + GLT-tRNAs + L-glutamate => Charged-GLT-tRNAs + AMP + diphosphate | mitochondrion | 6.1.1.17 | KAI7838189.1 | -
glutamyl-tRNA reductase | H+ + NADPH + Charged-GLT-tRNAs => (S)-4-amino-5-oxopentanoate + NADP+ + GLT-tRNAs | chloroplast | 1.2.1.70 | KAI7837057.1 | -
glutamate-1-semialdehyde aminotransferase;glutamate-1-semialdehyde 2,1-aminomutase | (S)-4-amino-5-oxopentanoate => 5-aminolevulinate | chloroplast | 5.4.3.8 | KAI7843410.1 | -
hydroxymethylbilane synthase;porphobilinogen deaminase | 4 porphobilinogen + H2O => 4 ammonium + preuroporphyrinogen | mitochondrion | 2.5.1.61 | KAI7844903.1 or KAI7844904.1 | -
porphobilinogen synthase | 2 5-aminolevulinate => H+ + 2 H2O + porphobilinogen | thylakoidPlastid | 4.2.1.24 | KAI7836625.1 | -

Subsystem: tetrapyrrole biosynthesis I (from glutamate)